EMBL GEMs Desulfocapsa sulfexigens DSM 10523: Threonine and Lysine Metabolism
Organism: Desulfocapsa sulfexigens DSM 10523
12 reactions and 13 genes.
The model file names no subsystems; reactions are grouped by the subsystem or pathway that their identifiers have in BiGG, VMH, KEGG or MetaCyc, so a group may be only a fragment of its pathway.

1. Aspartate kinase, EC 2.7.2.4
   L-Aspartate + ATP ⇌ 4-Phospho-L-aspartate + ADP  (cytosol)
   Genes: WP_015403292.1 or WP_015405103.1

2. Aspartate-semialdehyde dehydrogenase, EC 1.2.1.11
   L-Aspartate 4-semialdehyde + NADP+ + Phosphate ⇌ 4-Phospho-L-aspartate + H+ + NADPH  (cytosol)
   Genes: WP_015404812.1

3. L-allo-threonine dehydrogenase, EC 1.1.1.381
   L-Allo-threonine + NADP+ ⇌ L-2-Amino-3-oxobutanoate + H+ + NADPH  (cytosol)
   Genes: WP_015403083.1

4. Homoserine dehydrogenase (NADPH), EC 1.1.1.3
   L-Homoserine + NADP+ ⇌ L-Aspartate 4-semialdehyde + H+ + NADPH  (cytosol)
   Genes: WP_015402737.1

5. Dihydrodipicolinate synthase
   L-Aspartate 4-semialdehyde + Pyruvate → 2,3-Dihydrodipicolinate + H+ + 2 H2O  (cytosol)
   Genes: WP_015402953.1

6. Dihydrodipicolinate reductase (NADPH), EC 1.3.1.26
   2,3-Dihydrodipicolinate + H+ + NADPH → NADP+ + 2,3,4,5-Tetrahydrodipicolinate  (cytosol)
   Genes: WP_015402952.1

7. Tetrahydrodipicolinate succinylase, EC 2.3.1.117
   H2O + Succinyl-CoA + 2,3,4,5-Tetrahydrodipicolinate → CoA + N-Succinyl-2-L-amino-6-oxoheptanedioate  (cytosol)

8. Succinyldiaminopimelate transaminase, EC 2.6.1.17
   2-Oxoglutarate + N-Succinyl-LL-2,6-diaminoheptanedioate ⇌ L-Glutamate + N-Succinyl-2-L-amino-6-oxoheptanedioate  (cytosol)
   Genes: WP_015403707.1

9. Succinyl-diaminopimelate desuccinylase, EC 3.5.1.18
   H2O + N-Succinyl-LL-2,6-diaminoheptanedioate → LL-2,6-Diaminoheptanedioate + Succinate  (cytosol)
   Genes: WP_015403559.1

10. Diaminopimelate epimerase, EC 5.1.1.7
   LL-2,6-Diaminoheptanedioate ⇌ Meso-2,6-Diaminoheptanedioate  (cytosol)
   Genes: WP_015402954.1

11. Diaminopimelate decarboxylase, EC 4.1.1.20
   Meso-2,6-Diaminoheptanedioate + H+ → CO2 + L-Lysine  (cytosol)
   Genes: WP_015402955.1

12. Threonine synthase, EC 4.2.3.1
   H2O + O-Phospho-L-homoserine → Phosphate + L-Threonine  (cytosol)
   Genes: WP_015402310.1 or WP_015403576.1

Genes: WP_015404812.1, WP_015403292.1, WP_015405103.1, WP_015403083.1, WP_015402955.1, WP_015402954.1, WP_015402952.1, WP_015402953.1, WP_015402737.1, WP_015403559.1, WP_015403707.1, WP_015402310.1, WP_015403576.1